Organism: Spirodela polyrhiza
Source: MapMan bin assignment (PLAZA 5.0)

Factor (1):
Spipo3G0107800

Factor (1):
Spipo7G0066700

MapMan bin: Protein biosynthesis > ribosome biogenesis > small ribosomal subunit (SSU) > SSU processome > pre-40S ribosomal subunit nuclear assembly > UtpC module
Identifier: 17.1.3.2.1.4
Parent bin: Protein biosynthesis > ribosome biogenesis > small ribosomal subunit (SSU) > SSU processome > pre-40S ribosomal subunit nuclear assembly
Child terms with annotated genes: Protein biosynthesis > ribosome biogenesis > small ribosomal subunit (SSU) > SSU processome > pre-40S ribosomal subunit nuclear assembly > UtpC module > assembly factor (UTP22) (1); Protein biosynthesis > ribosome biogenesis > small ribosomal subunit (SSU) > SSU processome > pre-40S ribosomal subunit nuclear assembly > UtpC module > assembly factor (RRP7) (1)
